2850323.3 (emmamglass/ProbioticsAndWomensHealth): Ascorbate and aldarate metabolism
Organism: Diplocloster agilis
3 reactions and 6 genes.
The model file names no subsystems; reactions are grouped by the subsystem or pathway that their identifiers have in BiGG, VMH, KEGG or MetaCyc, so a group may be only a fragment of its pathway.
The model names genes by KEGG entries, such as nov:TQ38_023065. These are probably homologs, not this organism's own genes.

reaction | equation | compartment | EC | gene rule | PMID
2-Dehydro-3-deoxy-L-arabinonate hydro-lyase | 2-Dehydro-3-deoxy-L-pentonate -> 2,5-Dioxopentanoate + H2O | cytosol | 4.2.1.141, 4.2.1.43 | nov:TQ38_023065 | -
L-ascorbate 6-phosphate lactonase | L-Ascorbate 6-phosphate + H2O <-> 3-keto-L-gulonate-6-phosphate | cytosol | 3.1.1.- | arf:AR1Y2_2789 or aar:Acear_0951 or meg:DKB62_02215 | -
L-Galactose:Nad+ 1-Oxidoreductase | L-Galactose + NAD <-> L-Galactono-1,4-lactone + NADH + H+ | cytosol | 1.1.1.122, 1.1.1.316 | cohn:KCTCHS21_21120 or bpf:BpOF4_11055 | -

Genes: nov:TQ38_023065, arf:AR1Y2_2789, aar:Acear_0951, meg:DKB62_02215, cohn:KCTCHS21_21120, bpf:BpOF4_11055